One subsystem of AGORA2 Enterococcus faecalis ERR2230123, a genome-scale metabolic model of Enterococcus faecalis ERR2230123, version 2.01: 3 reactions and 3 genes.

1. 4-Hydroxy-L-threonine synthase, EC 4.2.3.1
   H2O + O-Phospho-4-hydroxy-L-threonine → 4-Hydroxy-L-threonine + phosphate  (cytosol)
   Genes: ERR2230123.contigs.RAST.CDS.2599

2. Erythrose 4-phosphate dehydrogenase, EC 1.2.1.72
   D-Erythrose 4-phosphate + H2O + NAD+ ⇌ 4-Phospho-D-erythronate + 2 H+ + NADH  (cytosol)
   Genes: ERR2230123.contigs.RAST.CDS.2264 or ERR2230123.contigs.RAST.CDS.1082

3. Pyridoxal Kinase, EC 2.7.1.35
   ATP + Pyridoxal → ADP + H+ + Pyridoxal 5-phosphate  (cytosol)

Subsystem: Vitamin B6 metabolism